Phase II - Conjugation of compounds

Organism: Rattus norvegicus
Source: Reactome R-RNO-156580; GO: xenobiotic metabolic process (GO:0006805)

Inferred computationally, by protein orthology, from the curated human pathway; names of forms and residue numbers follow that pathway's proteins.

References, PMID: 11805192

Part of: Biological oxidations
Child pathways:
- Amino Acid conjugation
- Methylation
- Cytosolic sulfonation of small molecules
- Acetylation
- Glutathione conjugation
- Glucuronidation

Participating genes (sub-pathways included) (93): Abhd10, Abhd14b, Acsm2, Acsm4, Acsm5, Ahcy, Akr1a1, As3mt, Bpnt1, Bpnt2, Chac1, Chac2, Cndp2, Comt, Cyp1a2, D4A605, Esd, F1LXL7, Gclc, Gclm, Ggct, Ggt1, Ggt5, Ggt6, Ggt7, Glyat, Glyatl3, Gss, Gsta1, Gsta2, Gsta3, Gsta5, Gsta6, Gstk1, Gstm1, Gstm2, Gstm4, Gstm5, Gstm7, Gsto1, Gsto2, Gstp1, Gstt1, Gstt2, Gstz1, Hpgds, Mat1a, Mat2a, Mat2b, Mgst1, Mgst2, Mgst3, Mtr, Mtrr, Nat1, Nat2, Nat3, Oplah, P49889, Podxl2, Slc35d1, Sult1a1, Sult1b1, Sult1c2, Sult2a1, Sult2a2, Sult2a6, Sult2b1, Sult4a1, Sult6b1, Tpmt, Tpst1, Tpst2, Ugdh, Ugp2, Ugt1a1, Ugt1a2, Ugt1a3, Ugt1a5, Ugt1a6a, Ugt1a7, Ugt1a8, Ugt2a1, Ugt2a3, Ugt2b, Ugt2b-ps1, Ugt2b1, Ugt2b15, Ugt2b34l1, Ugt2b37, Ugt2b7, Ugt3a1, Uxs1